sucrose degradation II (sucrose synthase)

Organism: Oropetium thomaeum
Source: OthomaeumCyc enzyme list, placed on PMN pathways by enzyme name (computationally predicted pathway/genome database)

Steps:
1. sucrose + UDP + H+ => UDP-α-D-glucose + β-D-fructofuranose (EC 2.4.1.13; SUCROSE-SYNTHASE-RXN)
   enzyme: sucrose synthase, encoded by Oropetium_20150105_17250, Oropetium_20150105_19777, Oropetium_20150105_16453, Oropetium_20150105_01281
2. UDP-α-D-glucose + diphosphate <=> α-D-glucopyranose 1-phosphate + UTP + H+ (EC 2.7.7.64, 2.7.7.9; GLUC1PURIDYLTRANS-RXN)
   no enzyme is linked to this step in the database
3. α-D-glucopyranose 1-phosphate <=> D-glucopyranose 6-phosphate (EC 5.4.2.2; PHOSPHOGLUCMUT-RXN)
   enzyme: phosphoglucomutase, encoded by Oropetium_20150105_13205, Oropetium_20150105_26593, Oropetium_20150105_08007, Oropetium_20150105_06282
4. α-D-glucose 6-phosphate <=> β-D-fructofuranose 6-phosphate (EC 5.3.1.9; PGLUCISOM-RXN)
   enzyme: glucose-6-phosphate isomerase, encoded by Oropetium_20150105_05641, Oropetium_20150105_07742, Oropetium_20150105_26861
5. β-D-fructofuranose + ATP => H+ + β-D-fructofuranose 6-phosphate + ADP (EC 2.7.1.4; FRUCTOKINASE-RXN)
   enzyme: fructokinase, encoded by Oropetium_20150105_13722, Oropetium_20150105_13053, Oropetium_20150105_12802, Oropetium_20150105_15913, Oropetium_20150105_19326, Oropetium_20150105_08499
   follows step 1

Genes (17): Oropetium_20150105_17250, Oropetium_20150105_19777, Oropetium_20150105_16453, Oropetium_20150105_01281, Oropetium_20150105_13205, Oropetium_20150105_26593, Oropetium_20150105_08007, Oropetium_20150105_06282, Oropetium_20150105_05641, Oropetium_20150105_07742, Oropetium_20150105_26861, Oropetium_20150105_13722, Oropetium_20150105_13053, Oropetium_20150105_12802, Oropetium_20150105_15913, Oropetium_20150105_19326, Oropetium_20150105_08499

Identifier: PWY-3801
Pathway class: Sucrose Degradation
Linked pathways: β-D-fructofuranose 6-phosphate -> glycolysis II (from fructose 6-phosphate)
Expected taxonomic range: Cyanobacteriota; Viridiplantae
Evidence in the reference record: experimental

Summary (from the reference record of this pathway):
Oxygen deprivation is a primary stress in plants subjected to flooding. Under low oxygen tensions, plants modify several aspects of their metabolism, in particular by shifting from respiratory to fermentative energy production. Increased activity of the ethanol fermentation pathway from pyruvate allows reoxidation of NADH produced in glycolysis, thus enabling the plant to generate ATP independent of oxidative phosphorylation [PMID 11787018]. Anaerobic treatment of maize seedling was shown to drastically alter the profile of total protein synthesis. In an anaerobic environment 20 proteins, which account for more than 70% of the total translation, are selectively synthesized [PMID 7418006]. Most of the anaerobic proteins identified were found to be enzymes of glycolysis or sugar-phosphate metabolism: sucrose synthase, aldolase, pyruvate decarboxylase, enolase, glucose-6-phosphate isomerase, glyceraldehyde-3-phosphate dehydrogenase, alcohol dehydrogenase [PMID 12509333]. Under anaerobic conditions, sucrose is mobilized from several other pathways to enter glycolysis via its conversion to glucose and fructose. Whereas in an aerobic environment the end-product of glycolysis: pyruvate, is metabolized into acetyl-CoA and carbon dioxide, under anaerobic conditions, pyruvate is metabolized to form either lactate or ethanol. Evidence suggests that the reduction of pyruvate to lactate by lactate dehydrogenase is a minor pathway. Indeed, the lowering of pH concomitant to lactate accumulation is likely to switch off lactate production whilst activating pyruvate decarboxylase involved in the conversion of pyruvate to acetaldehyde, in turn metabolized to ethanol by alcohol dehydrogenase.
